Organism: Aspergillus puulaauensis. Proteins placed by automatic annotation (unreviewed entries).

Sub-pathway: XMP from IMP
Step 1 of 1: IMP dehydrogenase (EC 1.1.1.205). Genes: APUU_40574A (A0A7R8AP12)
  IMP + NAD(+) + H2O = XMP + NADH + H(+) [RHEA:11708]

Pathway: XMP biosynthesis via de novo pathway (purine metabolism) in Aspergillus puulaauensis.
